Gluconeogenesis in Tepidamorphus gemmatus

Class: Carbohydrate biosynthesis. Proteins placed by automatic annotation (unreviewed entries).

Member: triose-phosphate isomerase (EC 5.3.1.1). Genes: tpiA (EDC22_102254, A0A4R3MFE7)
  D-glyceraldehyde 3-phosphate = dihydroxyacetone phosphate [RHEA:18585]
Member: phosphoenolpyruvate carboxykinase (ATP) (EC 4.1.1.49). Genes: pckA (EDC22_105166, A0A4R3MEN5)
  oxaloacetate + ATP = phosphoenolpyruvate + ADP + CO2 [RHEA:18617]
